LOC106328266 targets (part 1 of 2)
Brassica oleracea, PlantRegMap

Genes with the motif in their promoter (2138):
LOC106292271 LOC106292311 LOC106292331 LOC106292434 LOC106292446 LOC106292465 LOC106292482 LOC106292501 LOC106292576 LOC106292581 LOC106292631 LOC106292650 LOC106292653 LOC106292681 LOC106292693 LOC106292721 LOC106292739 LOC106292775 LOC106292777 LOC106292800 LOC106292808 LOC106292819 LOC106292842 LOC106292886 LOC106292921
LOC106292945 LOC106292983 LOC106293003 LOC106293028 LOC106293048 LOC106293067 LOC106293072 LOC106293078 LOC106293094 LOC106293113 LOC106293157 LOC106293207 LOC106293221 LOC106293225 LOC106293235 LOC106293300 LOC106293312 LOC106293330 LOC106293350 LOC106293361 LOC106293398 LOC106293399 LOC106293423 LOC106293503 LOC106293515
LOC106293535 LOC106293558 LOC106293564 LOC106293574 LOC106293657 LOC106293699 LOC106293700 LOC106293726 LOC106293735 LOC106293819 LOC106293845 LOC106293866 LOC106293867 LOC106293891 LOC106293961 LOC106293964 LOC106293965 LOC106294065 LOC106294101 LOC106294197 LOC106294234 LOC106294235 LOC106294241 LOC106294247 LOC106294256
LOC106294262 LOC106294334 LOC106294391 LOC106294403 LOC106294460 LOC106294522 LOC106294529 LOC106294533 LOC106294585 LOC106294587 LOC106294595 LOC106294596 LOC106294628 LOC106294757 LOC106294774 LOC106294801 LOC106294817 LOC106294842 LOC106294845 LOC106294852 LOC106294922 LOC106294936 LOC106294971 LOC106294972 LOC106294988
LOC106295004 LOC106295010 LOC106295015 LOC106295026 LOC106295044 LOC106295066 LOC106295075 LOC106295077 LOC106295103 LOC106295134 LOC106295139 LOC106295142 LOC106295166 LOC106295179 LOC106295182 LOC106295198 LOC106295201 LOC106295214 LOC106295254 LOC106295295 LOC106295326 LOC106295327 LOC106295345 LOC106295346 LOC106295354
LOC106295425 LOC106295433 LOC106295437 LOC106295441 LOC106295493 LOC106295504 LOC106295528 LOC106295567 LOC106295603 LOC106295637 LOC106295640 LOC106295649 LOC106295654 LOC106295661 LOC106295676 LOC106295683 LOC106295707 LOC106295746 LOC106295791 LOC106295825 LOC106295851 LOC106295862 LOC106295870 LOC106295889 LOC106295908
LOC106295910 LOC106295932 LOC106295935 LOC106295988 LOC106296040 LOC106296043 LOC106296063 LOC106296146 LOC106296147 LOC106296163 LOC106296183 LOC106296200 LOC106296208 LOC106296224 LOC106296248 LOC106296254 LOC106296276 LOC106296331 LOC106296344 LOC106296365 LOC106296431 LOC106296445 LOC106296493 LOC106296500 LOC106296504
LOC106296563 LOC106296569 LOC106296590 LOC106296599 LOC106296653 LOC106296694 LOC106296744 LOC106296824 LOC106296825 LOC106296829 LOC106296853 LOC106296859 LOC106296880 LOC106296883 LOC106296894 LOC106296933 LOC106296949 LOC106297016 LOC106297024 LOC106297035 LOC106297063 LOC106297080 LOC106297083 LOC106297090 LOC106297094
LOC106297166 LOC106297168 LOC106297175 LOC106297265 LOC106297481 LOC106297584 LOC106297666 LOC106297667 LOC106297670 LOC106297984 LOC106298002 LOC106298051 LOC106298064 LOC106298067 LOC106298072 LOC106298074 LOC106298080 LOC106298090 LOC106298103 LOC106298131 LOC106298144 LOC106298148 LOC106298161 LOC106298201 LOC106298205
LOC106298262 LOC106298264 LOC106298271 LOC106298299 LOC106298335 LOC106298342 LOC106298363 LOC106298370 LOC106298378 LOC106298407 LOC106298411 LOC106298441 LOC106298466 LOC106298469 LOC106298493 LOC106298533 LOC106298537 LOC106298550 LOC106298579 LOC106298623 LOC106298626 LOC106298646 LOC106298671 LOC106298679 LOC106298693
LOC106298737 LOC106298796 LOC106298885 LOC106298891 LOC106298936 LOC106298937 LOC106298955 LOC106298993 LOC106299002 LOC106299012 LOC106299127 LOC106299167 LOC106299172 LOC106299175 LOC106299199 LOC106299218 LOC106299251 LOC106299272 LOC106299274 LOC106299281 LOC106299335 LOC106299365 LOC106299372 LOC106299395 LOC106299400
LOC106299438 LOC106299445 LOC106299470 LOC106299502 LOC106299524 LOC106299540 LOC106299583 LOC106299595 LOC106299632 LOC106299644 LOC106299647 LOC106299648 LOC106299668 LOC106299681 LOC106299682 LOC106299709 LOC106299772 LOC106299776 LOC106299778 LOC106299795 LOC106299821 LOC106299867 LOC106299879 LOC106299882 LOC106299924
LOC106299926 LOC106299927 LOC106299953 LOC106299969 LOC106299983 LOC106299984 LOC106299998 LOC106300005 LOC106300030 LOC106300031 LOC106300032 LOC106300044 LOC106300089 LOC106300126 LOC106300150 LOC106300160 LOC106300182 LOC106300193 LOC106300204 LOC106300216 LOC106300217 LOC106300240 LOC106300241 LOC106300261 LOC106300300
LOC106300315 LOC106300363 LOC106300411 LOC106300424 LOC106300439 LOC106300447 LOC106300458 LOC106300466 LOC106300469 LOC106300470 LOC106300510 LOC106300549 LOC106300550 LOC106300559 LOC106300565 LOC106300566 LOC106300591 LOC106300615 LOC106300647 LOC106300672 LOC106300674 LOC106300708 LOC106300716 LOC106300717 LOC106300739
LOC106300740 LOC106300749 LOC106300805 LOC106300806 LOC106300807 LOC106300829 LOC106300876 LOC106300887 LOC106300957 LOC106300991 LOC106301039 LOC106301049 LOC106301071 LOC106301085 LOC106301100 LOC106301113 LOC106301141 LOC106301204 LOC106301213 LOC106301216 LOC106301220 LOC106301231 LOC106301234 LOC106301241 LOC106301257
LOC106301362 LOC106301368 LOC106301378 LOC106301388 LOC106301391 LOC106301392 LOC106301431 LOC106301435 LOC106301487 LOC106301513 LOC106301530 LOC106301545 LOC106301584 LOC106301613 LOC106301632 LOC106301646 LOC106301744 LOC106301747 LOC106301794 LOC106301818 LOC106301827 LOC106301838 LOC106301860 LOC106301888 LOC106301999
LOC106302000 LOC106302015 LOC106302062 LOC106302072 LOC106302080 LOC106302090 LOC106302102 LOC106302117 LOC106302130 LOC106302156 LOC106302225 LOC106302270 LOC106302274 LOC106302307 LOC106302308 LOC106302311 LOC106302397 LOC106302406 LOC106302414 LOC106302418 LOC106302474 LOC106302528 LOC106302547 LOC106302580 LOC106302585
LOC106302629 LOC106302757 LOC106302783 LOC106302821 LOC106302937 LOC106302987 LOC106303024 LOC106303030 LOC106303031 LOC106303165 LOC106303311 LOC106303338 LOC106303350 LOC106303379 LOC106303480 LOC106303514 LOC106303589 LOC106303591 LOC106303593 LOC106303659 LOC106303703 LOC106303708 LOC106303740 LOC106303774 LOC106303823
LOC106303842 LOC106303859 LOC106303861 LOC106303863 LOC106303884 LOC106303900 LOC106303901 LOC106303910 LOC106303939 LOC106303942 LOC106303948 LOC106303984 LOC106303994 LOC106304031 LOC106304051 LOC106304073 LOC106304079 LOC106304124 LOC106304137 LOC106304139 LOC106304151 LOC106304256 LOC106304267 LOC106304295 LOC106304326
LOC106304329 LOC106304340 LOC106304358 LOC106304366 LOC106304433 LOC106304437 LOC106304466 LOC106304509 LOC106304561 LOC106304664 LOC106304686 LOC106304693 LOC106304722 LOC106304783 LOC106304809 LOC106304845 LOC106304849 LOC106304889 LOC106304900 LOC106304918 LOC106304934 LOC106304944 LOC106304953 LOC106304958 LOC106304993
LOC106305103 LOC106305158 LOC106305194 LOC106305198 LOC106305211 LOC106305226 LOC106305347 LOC106305354 LOC106305396 LOC106305412 LOC106305430 LOC106305480 LOC106305481 LOC106305487 LOC106305509 LOC106305542 LOC106305590 LOC106305605 LOC106305626 LOC106305645 LOC106305648 LOC106305690 LOC106305694 LOC106305698 LOC106305700
LOC106305707 LOC106305709 LOC106305719 LOC106305722 LOC106305728 LOC106305730 LOC106305784 LOC106305786 LOC106305787 LOC106305801 LOC106305826 LOC106305835 LOC106305842 LOC106305856 LOC106305890 LOC106305892 LOC106305901 LOC106305902 LOC106305926 LOC106305933 LOC106305953 LOC106305997 LOC106306002 LOC106306022 LOC106306024
LOC106306028 LOC106306038 LOC106306130 LOC106306162 LOC106306218 LOC106306261 LOC106306278 LOC106306280 LOC106306281 LOC106306287 LOC106306308 LOC106306337 LOC106306355 LOC106306452 LOC106306506 LOC106306581 LOC106306585 LOC106306603 LOC106306605 LOC106306612 LOC106306615 LOC106306623 LOC106306627 LOC106306668 LOC106306685
LOC106306686 LOC106306702 LOC106306790 LOC106306794 LOC106306802 LOC106306804 LOC106306822 LOC106306823 LOC106306851 LOC106306852 LOC106306856 LOC106306880 LOC106306905 LOC106306910 LOC106306939 LOC106306952 LOC106306961 LOC106306971 LOC106306977 LOC106306989 LOC106307011 LOC106307037 LOC106307039 LOC106307088 LOC106307155
LOC106307178 LOC106307185 LOC106307190 LOC106307192 LOC106307197 LOC106307200 LOC106307201 LOC106307221 LOC106307272 LOC106307286 LOC106307340 LOC106307344 LOC106307355 LOC106307358 LOC106307382 LOC106307412 LOC106307424 LOC106307445 LOC106307450 LOC106307460 LOC106307461 LOC106307472 LOC106307523 LOC106307530 LOC106307536
LOC106307546 LOC106307565 LOC106307570 LOC106307579 LOC106307619 LOC106307631 LOC106307638 LOC106307648 LOC106307649 LOC106307669 LOC106307682 LOC106307695 LOC106307696 LOC106307717 LOC106307725 LOC106307739 LOC106307754 LOC106307757 LOC106307790 LOC106307797 LOC106307811 LOC106307812 LOC106307816 LOC106307861 LOC106307884
LOC106307919 LOC106307951 LOC106307992 LOC106308015 LOC106308021 LOC106308037 LOC106308038 LOC106308044 LOC106308060 LOC106308062 LOC106308094 LOC106308099 LOC106308150 LOC106308152 LOC106308236 LOC106308289 LOC106308305 LOC106308308 LOC106308311 LOC106308322 LOC106308344 LOC106308369 LOC106308434 LOC106308525 LOC106308608
LOC106308691 LOC106308749 LOC106308817 LOC106308867 LOC106308893 LOC106308902 LOC106308906 LOC106308912 LOC106308926 LOC106308985 LOC106309000 LOC106309012 LOC106309093 LOC106309150 LOC106309159 LOC106309176 LOC106309179 LOC106309242 LOC106309255 LOC106309263 LOC106309337 LOC106309370 LOC106309441 LOC106309479 LOC106309492
LOC106309500 LOC106309515 LOC106309535 LOC106309547 LOC106309563 LOC106309594 LOC106309606 LOC106309608 LOC106309623 LOC106309628 LOC106309630 LOC106309646 LOC106309651 LOC106309668 LOC106309672 LOC106309687 LOC106309728 LOC106309735 LOC106309737 LOC106309756 LOC106309771 LOC106309820 LOC106309907 LOC106309917 LOC106309931
LOC106309966 LOC106309969 LOC106309990 LOC106309992 LOC106310021 LOC106310040 LOC106310049 LOC106310057 LOC106310065 LOC106310080 LOC106310130 LOC106310139 LOC106310148 LOC106310156 LOC106310192 LOC106310202 LOC106310218 LOC106310246 LOC106310375 LOC106310400 LOC106310404 LOC106310413 LOC106310474 LOC106310491 LOC106310499
LOC106310504 LOC106310505 LOC106310530 LOC106310532 LOC106310536 LOC106310551 LOC106310552 LOC106310581 LOC106310610 LOC106310615 LOC106310616 LOC106310618 LOC106310648 LOC106310683 LOC106310685 LOC106310705 LOC106310713 LOC106310716 LOC106310727 LOC106310758 LOC106310828 LOC106310843 LOC106310881 LOC106310902 LOC106310908
LOC106310913 LOC106310917 LOC106310919 LOC106310936 LOC106310948 LOC106311037 LOC106311065 LOC106311087 LOC106311089 LOC106311117 LOC106311128 LOC106311148 LOC106311157 LOC106311298 LOC106311299 LOC106311311 LOC106311363 LOC106311405 LOC106311436 LOC106311468 LOC106311472 LOC106311510 LOC106311520 LOC106311523 LOC106311532
LOC106311558 LOC106311560 LOC106311564 LOC106311568 LOC106311572 LOC106311589 LOC106311599 LOC106311612 LOC106311616 LOC106311627 LOC106311628 LOC106311642 LOC106311654 LOC106311659 LOC106311671 LOC106311677 LOC106311680 LOC106311688 LOC106311696 LOC106311730 LOC106311735 LOC106311764 LOC106311771 LOC106311809 LOC106311843
LOC106311850 LOC106311882 LOC106311919 LOC106311933 LOC106311954 LOC106311999 LOC106312030 LOC106312049 LOC106312097 LOC106312114 LOC106312190 LOC106312217 LOC106312221 LOC106312258 LOC106312276 LOC106312289 LOC106312293 LOC106312318 LOC106312328 LOC106312358 LOC106312360 LOC106312388 LOC106312389 LOC106312403 LOC106312439
LOC106312444 LOC106312445 LOC106312449 LOC106312457 LOC106312482 LOC106312485 LOC106312498 LOC106312520 LOC106312528 LOC106312614 LOC106312628 LOC106312662 LOC106312686 LOC106312706 LOC106312727 LOC106312743 LOC106312749 LOC106312751 LOC106312763 LOC106312794 LOC106312797 LOC106312864 LOC106312934 LOC106312956 LOC106312971
LOC106313020 LOC106313030 LOC106313035 LOC106313063 LOC106313066 LOC106313103 LOC106313106 LOC106313120 LOC106313124 LOC106313125 LOC106313164 LOC106313176 LOC106313206 LOC106313217 LOC106313290 LOC106313303 LOC106313341 LOC106313415 LOC106313420 LOC106313478 LOC106313480 LOC106313487 LOC106313501 LOC106313505 LOC106313508
LOC106313540 LOC106313552 LOC106313559 LOC106313586 LOC106313614 LOC106313661 LOC106313665 LOC106313666 LOC106313693 LOC106313696 LOC106313706 LOC106313764 LOC106313810 LOC106313815 LOC106313836 LOC106313891 LOC106313923 LOC106313944 LOC106313949 LOC106313966 LOC106314058 LOC106314078 LOC106314147 LOC106314152 LOC106314158
LOC106314168 LOC106314194 LOC106314208 LOC106314232 LOC106314248 LOC106314309 LOC106314319 LOC106314347 LOC106314427 LOC106314444 LOC106314468 LOC106314480 LOC106314510 LOC106314512 LOC106314519 LOC106314532 LOC106314699 LOC106314822 LOC106314823 LOC106314867 LOC106314878 LOC106314920 LOC106314945 LOC106315028 LOC106315101
LOC106315156 LOC106315193 LOC106315194 LOC106315225 LOC106315245 LOC106315248 LOC106315296 LOC106315298 LOC106315305 LOC106315306 LOC106315322 LOC106315326 LOC106315361 LOC106315386 LOC106315388 LOC106315402 LOC106315442 LOC106315447 LOC106315491 LOC106315531 LOC106315538 LOC106315573 LOC106315587 LOC106315599 LOC106315610
LOC106315614 LOC106315646 LOC106315692 LOC106315701 LOC106315732 LOC106315749 LOC106315753 LOC106315777 LOC106315832 LOC106315861 LOC106315864 LOC106315914 LOC106315918 LOC106315921 LOC106315928 LOC106315933 LOC106315944 LOC106315957 LOC106315963 LOC106315973 LOC106315979 LOC106315991 LOC106315999 LOC106316027 LOC106316041
LOC106316064 LOC106316083 LOC106316100 LOC106316131 LOC106316136 LOC106316137 LOC106316151 LOC106316157 LOC106316160 LOC106316194 LOC106316209 LOC106316288 LOC106316336 LOC106316362 LOC106316433 LOC106316441 LOC106316451 LOC106316452 LOC106316459 LOC106316494 LOC106316495 LOC106316541 LOC106316573 LOC106316613 LOC106316632
LOC106316640 LOC106316655 LOC106316657 LOC106316679 LOC106316680 LOC106316709 LOC106316716 LOC106316740 LOC106316761 LOC106316775 LOC106316810 LOC106316830 LOC106316836 LOC106316840 LOC106316856 LOC106316901 LOC106316971 LOC106316975 LOC106317027 LOC106317058 LOC106317063 LOC106317081 LOC106317086 LOC106317103 LOC106317107
LOC106317133 LOC106317144 LOC106317147 LOC106317157 LOC106317164 LOC106317179 LOC106317201 LOC106317216 LOC106317223 LOC106317232 LOC106317245 LOC106317258 LOC106317295 LOC106317338 LOC106317412 LOC106317417 LOC106317435 LOC106317462 LOC106317498 LOC106317534 LOC106317535 LOC106317562 LOC106317587 LOC106317600 LOC106317612
